Regulon: BGIOSGA011963 targets (part 6 of 8)
Species: Oryza sativa Indica Group
Database: PlantRegMap
Method: promoter scan with the factor's binding motif, no further support

Genes with the motif in their promoter, continued:
BGIOSGA024291, BGIOSGA024298, BGIOSGA024300, BGIOSGA024301, BGIOSGA024303, BGIOSGA024311, BGIOSGA024312, BGIOSGA024313, BGIOSGA024316, BGIOSGA024321, BGIOSGA024329, BGIOSGA024330, BGIOSGA024336, BGIOSGA024337, BGIOSGA024338, BGIOSGA024341, BGIOSGA024350, BGIOSGA024353, BGIOSGA024355, BGIOSGA024356, BGIOSGA024361, BGIOSGA024364, BGIOSGA024372, BGIOSGA024373, BGIOSGA024374,
BGIOSGA024375, BGIOSGA024378, BGIOSGA024388, BGIOSGA024391, BGIOSGA024394, BGIOSGA024395, BGIOSGA024398, BGIOSGA024399, BGIOSGA024405, BGIOSGA024411, BGIOSGA024412, BGIOSGA024413, BGIOSGA024418, BGIOSGA024420, BGIOSGA024423, BGIOSGA024431, BGIOSGA024435, BGIOSGA024437, BGIOSGA024441, BGIOSGA024443, BGIOSGA024446, BGIOSGA024449, BGIOSGA024450, BGIOSGA024452, BGIOSGA024468,
BGIOSGA024471, BGIOSGA024472, BGIOSGA024474, BGIOSGA024478, BGIOSGA024483, BGIOSGA024484, BGIOSGA024489, BGIOSGA024492, BGIOSGA024494, BGIOSGA024495, BGIOSGA024501, BGIOSGA024506, BGIOSGA024508, BGIOSGA024511, BGIOSGA024512, BGIOSGA024513, BGIOSGA024522, BGIOSGA024524, BGIOSGA024526, BGIOSGA024527, BGIOSGA024535, BGIOSGA024536, BGIOSGA024537, BGIOSGA024540, BGIOSGA024542,
BGIOSGA024543, BGIOSGA024545, BGIOSGA024546, BGIOSGA024550, BGIOSGA024558, BGIOSGA024561, BGIOSGA024564, BGIOSGA024567, BGIOSGA024568, BGIOSGA024572, BGIOSGA024575, BGIOSGA024576, BGIOSGA024577, BGIOSGA024579, BGIOSGA024582, BGIOSGA024583, BGIOSGA024587, BGIOSGA024588, BGIOSGA024589, BGIOSGA024591, BGIOSGA024601, BGIOSGA024613, BGIOSGA024615, BGIOSGA024618, BGIOSGA024623,
BGIOSGA024631, BGIOSGA024634, BGIOSGA024636, BGIOSGA024637, BGIOSGA024638, BGIOSGA024642, BGIOSGA024648, BGIOSGA024651, BGIOSGA024652, BGIOSGA024653, BGIOSGA024659, BGIOSGA024661, BGIOSGA024662, BGIOSGA024663, BGIOSGA024666, BGIOSGA024667, BGIOSGA024668, BGIOSGA024669, BGIOSGA024670, BGIOSGA024671, BGIOSGA024672, BGIOSGA024674, BGIOSGA024677, BGIOSGA024679, BGIOSGA024681,
BGIOSGA024691, BGIOSGA024692, BGIOSGA024699, BGIOSGA024704, BGIOSGA024706, BGIOSGA024707, BGIOSGA024709, BGIOSGA024712, BGIOSGA024713, BGIOSGA024714, BGIOSGA024715, BGIOSGA024719, BGIOSGA024720, BGIOSGA024725, BGIOSGA024726, BGIOSGA024727, BGIOSGA024728, BGIOSGA024730, BGIOSGA024734, BGIOSGA024735, BGIOSGA024736, BGIOSGA024739, BGIOSGA024741, BGIOSGA024743, BGIOSGA024745,
BGIOSGA024747, BGIOSGA024752, BGIOSGA024755, BGIOSGA024756, BGIOSGA024759, BGIOSGA024762, BGIOSGA024763, BGIOSGA024764, BGIOSGA024766, BGIOSGA024769, BGIOSGA024772, BGIOSGA024776, BGIOSGA024777, BGIOSGA024778, BGIOSGA024779, BGIOSGA024780, BGIOSGA024782, BGIOSGA024788, BGIOSGA024794, BGIOSGA024796, BGIOSGA024797, BGIOSGA024798, BGIOSGA024800, BGIOSGA024802, BGIOSGA024803,
BGIOSGA024808, BGIOSGA024809, BGIOSGA024810, BGIOSGA024811, BGIOSGA024813, BGIOSGA024816, BGIOSGA024817, BGIOSGA024821, BGIOSGA024822, BGIOSGA024824, BGIOSGA024826, BGIOSGA024828, BGIOSGA024830, BGIOSGA024831, BGIOSGA024832, BGIOSGA024834, BGIOSGA024835, BGIOSGA024840, BGIOSGA024845, BGIOSGA024850, BGIOSGA024852, BGIOSGA024853, BGIOSGA024855, BGIOSGA024860, BGIOSGA024861,
BGIOSGA024863, BGIOSGA024864, BGIOSGA024865, BGIOSGA024866, BGIOSGA024867, BGIOSGA024869, BGIOSGA024885, BGIOSGA024888, BGIOSGA024890, BGIOSGA024892, BGIOSGA024894, BGIOSGA024895, BGIOSGA024896, BGIOSGA024897, BGIOSGA024898, BGIOSGA024899, BGIOSGA024902, BGIOSGA024903, BGIOSGA024905, BGIOSGA024909, BGIOSGA024914, BGIOSGA024916, BGIOSGA024924, BGIOSGA024930, BGIOSGA024933,
BGIOSGA024934, BGIOSGA024937, BGIOSGA024938, BGIOSGA024940, BGIOSGA024941, BGIOSGA024943, BGIOSGA024944, BGIOSGA024946, BGIOSGA024947, BGIOSGA024949, BGIOSGA024955, BGIOSGA024956, BGIOSGA024959, BGIOSGA024963, BGIOSGA024975, BGIOSGA024979, BGIOSGA024980, BGIOSGA024983, BGIOSGA024985, BGIOSGA024986, BGIOSGA024988, BGIOSGA024993, BGIOSGA024995, BGIOSGA024996, BGIOSGA024997,
BGIOSGA025005, BGIOSGA025006, BGIOSGA025008, BGIOSGA025013, BGIOSGA025015, BGIOSGA025020, BGIOSGA025021, BGIOSGA025024, BGIOSGA025026, BGIOSGA025029, BGIOSGA025030, BGIOSGA025031, BGIOSGA025037, BGIOSGA025038, BGIOSGA025041, BGIOSGA025043, BGIOSGA025046, BGIOSGA025051, BGIOSGA025052, BGIOSGA025053, BGIOSGA025063, BGIOSGA025064, BGIOSGA025069, BGIOSGA025072, BGIOSGA025073,
BGIOSGA025076, BGIOSGA025078, BGIOSGA025080, BGIOSGA025082, BGIOSGA025084, BGIOSGA025091, BGIOSGA025092, BGIOSGA025093, BGIOSGA025094, BGIOSGA025095, BGIOSGA025103, BGIOSGA025105, BGIOSGA025107, BGIOSGA025108, BGIOSGA025111, BGIOSGA025116, BGIOSGA025118, BGIOSGA025119, BGIOSGA025124, BGIOSGA025125, BGIOSGA025126, BGIOSGA025127, BGIOSGA025135, BGIOSGA025136, BGIOSGA025139,
BGIOSGA025140, BGIOSGA025143, BGIOSGA025146, BGIOSGA025153, BGIOSGA025155, BGIOSGA025156, BGIOSGA025160, BGIOSGA025163, BGIOSGA025164, BGIOSGA025167, BGIOSGA025168, BGIOSGA025169, BGIOSGA025170, BGIOSGA025171, BGIOSGA025172, BGIOSGA025173, BGIOSGA025176, BGIOSGA025178, BGIOSGA025179, BGIOSGA025181, BGIOSGA025182, BGIOSGA025183, BGIOSGA025185, BGIOSGA025188, BGIOSGA025193,
BGIOSGA025194, BGIOSGA025195, BGIOSGA025196, BGIOSGA025197, BGIOSGA025198, BGIOSGA025199, BGIOSGA025200, BGIOSGA025201, BGIOSGA025202, BGIOSGA025205, BGIOSGA025207, BGIOSGA025208, BGIOSGA025210, BGIOSGA025213, BGIOSGA025216, BGIOSGA025217, BGIOSGA025219, BGIOSGA025223, BGIOSGA025224, BGIOSGA025227, BGIOSGA025229, BGIOSGA025230, BGIOSGA025232, BGIOSGA025233, BGIOSGA025234,
BGIOSGA025236, BGIOSGA025238, BGIOSGA025240, BGIOSGA025241, BGIOSGA025242, BGIOSGA025244, BGIOSGA025247, BGIOSGA025248, BGIOSGA025249, BGIOSGA025250, BGIOSGA025251, BGIOSGA025252, BGIOSGA025256, BGIOSGA025258, BGIOSGA025259, BGIOSGA025262, BGIOSGA025264, BGIOSGA025265, BGIOSGA025266, BGIOSGA025267, BGIOSGA025269, BGIOSGA025272, BGIOSGA025273, BGIOSGA025279, BGIOSGA025281,
BGIOSGA025283, BGIOSGA025286, BGIOSGA025294, BGIOSGA025295, BGIOSGA025296, BGIOSGA025300, BGIOSGA025301, BGIOSGA025303, BGIOSGA025315, BGIOSGA025317, BGIOSGA025318, BGIOSGA025320, BGIOSGA025322, BGIOSGA025323, BGIOSGA025325, BGIOSGA025326, BGIOSGA025330, BGIOSGA025331, BGIOSGA025334, BGIOSGA025336, BGIOSGA025337, BGIOSGA025339, BGIOSGA025342, BGIOSGA025344, BGIOSGA025345,
BGIOSGA025353, BGIOSGA025354, BGIOSGA025356, BGIOSGA025357, BGIOSGA025358, BGIOSGA025364, BGIOSGA025365, BGIOSGA025369, BGIOSGA025370, BGIOSGA025373, BGIOSGA025377, BGIOSGA025382, BGIOSGA025384, BGIOSGA025386, BGIOSGA025388, BGIOSGA025389, BGIOSGA025390, BGIOSGA025396, BGIOSGA025400, BGIOSGA025401, BGIOSGA025404, BGIOSGA025408, BGIOSGA025409, BGIOSGA025410, BGIOSGA025411,
BGIOSGA025414, BGIOSGA025417, BGIOSGA025420, BGIOSGA025422, BGIOSGA025423, BGIOSGA025424, BGIOSGA025426, BGIOSGA025432, BGIOSGA025433, BGIOSGA025434, BGIOSGA025435, BGIOSGA025436, BGIOSGA025438, BGIOSGA025439, BGIOSGA025445, BGIOSGA025446, BGIOSGA025447, BGIOSGA025448, BGIOSGA025455, BGIOSGA025457, BGIOSGA025459, BGIOSGA025460, BGIOSGA025462, BGIOSGA025464, BGIOSGA025466,
BGIOSGA025471, BGIOSGA025480, BGIOSGA025484, BGIOSGA025485, BGIOSGA025486, BGIOSGA025489, BGIOSGA025493, BGIOSGA025496, BGIOSGA025499, BGIOSGA025508, BGIOSGA025517, BGIOSGA025521, BGIOSGA025522, BGIOSGA025529, BGIOSGA025531, BGIOSGA025536, BGIOSGA025540, BGIOSGA025544, BGIOSGA025546, BGIOSGA025547, BGIOSGA025550, BGIOSGA025556, BGIOSGA025559, BGIOSGA025560, BGIOSGA025563,
BGIOSGA025567, BGIOSGA025570, BGIOSGA025571, BGIOSGA025576, BGIOSGA025578, BGIOSGA025579, BGIOSGA025587, BGIOSGA025588, BGIOSGA025589, BGIOSGA025595, BGIOSGA025596, BGIOSGA025600, BGIOSGA025603, BGIOSGA025604, BGIOSGA025610, BGIOSGA025614, BGIOSGA025624, BGIOSGA025626, BGIOSGA025636, BGIOSGA025639, BGIOSGA025640, BGIOSGA025652, BGIOSGA025653, BGIOSGA025656, BGIOSGA025662,
BGIOSGA025663, BGIOSGA025666, BGIOSGA025667, BGIOSGA025668, BGIOSGA025669, BGIOSGA025671, BGIOSGA025672, BGIOSGA025673, BGIOSGA025674, BGIOSGA025676, BGIOSGA025677, BGIOSGA025680, BGIOSGA025682, BGIOSGA025686, BGIOSGA025689, BGIOSGA025694, BGIOSGA025695, BGIOSGA025696, BGIOSGA025701, BGIOSGA025703, BGIOSGA025708, BGIOSGA025713, BGIOSGA025714, BGIOSGA025715, BGIOSGA025720,
BGIOSGA025722, BGIOSGA025724, BGIOSGA025725, BGIOSGA025727, BGIOSGA025728, BGIOSGA025731, BGIOSGA025741, BGIOSGA025745, BGIOSGA025749, BGIOSGA025750, BGIOSGA025751, BGIOSGA025752, BGIOSGA025758, BGIOSGA025759, BGIOSGA025762, BGIOSGA025765, BGIOSGA025770, BGIOSGA025771, BGIOSGA025773, BGIOSGA025774, BGIOSGA025775, BGIOSGA025777, BGIOSGA025781, BGIOSGA025786, BGIOSGA025787,
BGIOSGA025790, BGIOSGA025792, BGIOSGA025793, BGIOSGA025794, BGIOSGA025798, BGIOSGA025799, BGIOSGA025804, BGIOSGA025805, BGIOSGA025806, BGIOSGA025807, BGIOSGA025808, BGIOSGA025809, BGIOSGA025812, BGIOSGA025814, BGIOSGA025815, BGIOSGA025823, BGIOSGA025826, BGIOSGA025845, BGIOSGA025849, BGIOSGA025853, BGIOSGA025856, BGIOSGA025868, BGIOSGA025869, BGIOSGA025871, BGIOSGA025873,
BGIOSGA025874, BGIOSGA025875, BGIOSGA025876, BGIOSGA025880, BGIOSGA025884, BGIOSGA025886, BGIOSGA025887, BGIOSGA025888, BGIOSGA025899, BGIOSGA025903, BGIOSGA025904, BGIOSGA025906, BGIOSGA025910, BGIOSGA025912, BGIOSGA025914, BGIOSGA025920, BGIOSGA025925, BGIOSGA025928, BGIOSGA025929, BGIOSGA025931, BGIOSGA025933, BGIOSGA025934, BGIOSGA025935, BGIOSGA025936, BGIOSGA025941,
BGIOSGA025944, BGIOSGA025945, BGIOSGA025951, BGIOSGA025956, BGIOSGA025960, BGIOSGA025961, BGIOSGA025965, BGIOSGA025966, BGIOSGA025967, BGIOSGA025970, BGIOSGA025971, BGIOSGA025981, BGIOSGA025983, BGIOSGA025984, BGIOSGA025985, BGIOSGA025987, BGIOSGA025988, BGIOSGA025991, BGIOSGA025995, BGIOSGA025997, BGIOSGA025998, BGIOSGA026001, BGIOSGA026003, BGIOSGA026004, BGIOSGA026013,
BGIOSGA026019, BGIOSGA026020, BGIOSGA026023, BGIOSGA026026, BGIOSGA026027, BGIOSGA026030, BGIOSGA026031, BGIOSGA026033, BGIOSGA026034, BGIOSGA026036, BGIOSGA026038, BGIOSGA026039, BGIOSGA026041, BGIOSGA026042, BGIOSGA026044, BGIOSGA026045, BGIOSGA026048, BGIOSGA026051, BGIOSGA026057, BGIOSGA026064, BGIOSGA026068, BGIOSGA026069, BGIOSGA026072, BGIOSGA026074, BGIOSGA026075,
BGIOSGA026076, BGIOSGA026079, BGIOSGA026080, BGIOSGA026082, BGIOSGA026083, BGIOSGA026084, BGIOSGA026086, BGIOSGA026089, BGIOSGA026097, BGIOSGA026098, BGIOSGA026100, BGIOSGA026101, BGIOSGA026102, BGIOSGA026104, BGIOSGA026106, BGIOSGA026107, BGIOSGA026109, BGIOSGA026110, BGIOSGA026111, BGIOSGA026113, BGIOSGA026115, BGIOSGA026120, BGIOSGA026121, BGIOSGA026122, BGIOSGA026123,
BGIOSGA026127, BGIOSGA026128, BGIOSGA026131, BGIOSGA026134, BGIOSGA026135, BGIOSGA026136, BGIOSGA026139, BGIOSGA026142, BGIOSGA026143, BGIOSGA026144, BGIOSGA026147, BGIOSGA026149, BGIOSGA026150, BGIOSGA026151, BGIOSGA026154, BGIOSGA026156, BGIOSGA026158, BGIOSGA026161, BGIOSGA026165, BGIOSGA026170, BGIOSGA026172, BGIOSGA026175, BGIOSGA026176, BGIOSGA026177, BGIOSGA026178,
BGIOSGA026181, BGIOSGA026182, BGIOSGA026184, BGIOSGA026185, BGIOSGA026186, BGIOSGA026188, BGIOSGA026189, BGIOSGA026190, BGIOSGA026195, BGIOSGA026196, BGIOSGA026197, BGIOSGA026198, BGIOSGA026199, BGIOSGA026200, BGIOSGA026202, BGIOSGA026203, BGIOSGA026204, BGIOSGA026209, BGIOSGA026210, BGIOSGA026211, BGIOSGA026212, BGIOSGA026214, BGIOSGA026221, BGIOSGA026223, BGIOSGA026224,
BGIOSGA026228, BGIOSGA026231, BGIOSGA026234, BGIOSGA026236, BGIOSGA026238, BGIOSGA026239, BGIOSGA026241, BGIOSGA026243, BGIOSGA026244, BGIOSGA026247, BGIOSGA026248, BGIOSGA026249, BGIOSGA026253, BGIOSGA026254, BGIOSGA026255, BGIOSGA026257, BGIOSGA026259, BGIOSGA026261, BGIOSGA026262, BGIOSGA026267, BGIOSGA026269, BGIOSGA026271, BGIOSGA026282, BGIOSGA026286, BGIOSGA026291,
BGIOSGA026295, BGIOSGA026298, BGIOSGA026299, BGIOSGA026301, BGIOSGA026302, BGIOSGA026305, BGIOSGA026306, BGIOSGA026311, BGIOSGA026312, BGIOSGA026314, BGIOSGA026315, BGIOSGA026316, BGIOSGA026321, BGIOSGA026324, BGIOSGA026325, BGIOSGA026326, BGIOSGA026327, BGIOSGA026342, BGIOSGA026347, BGIOSGA026350, BGIOSGA026354, BGIOSGA026355, BGIOSGA026358, BGIOSGA026361, BGIOSGA026362,
BGIOSGA026363, BGIOSGA026367, BGIOSGA026372, BGIOSGA026374, BGIOSGA026376, BGIOSGA026380, BGIOSGA026386, BGIOSGA026388, BGIOSGA026393, BGIOSGA026394, BGIOSGA026397, BGIOSGA026399, BGIOSGA026400, BGIOSGA026402, BGIOSGA026404, BGIOSGA026406, BGIOSGA026407, BGIOSGA026411, BGIOSGA026413, BGIOSGA026416, BGIOSGA026419, BGIOSGA026430, BGIOSGA026431, BGIOSGA026438, BGIOSGA026442,
BGIOSGA026443, BGIOSGA026444, BGIOSGA026445, BGIOSGA026446, BGIOSGA026447, BGIOSGA026451, BGIOSGA026455, BGIOSGA026456, BGIOSGA026459, BGIOSGA026460, BGIOSGA026462, BGIOSGA026463, BGIOSGA026466, BGIOSGA026470, BGIOSGA026471, BGIOSGA026477, BGIOSGA026480, BGIOSGA026484, BGIOSGA026485, BGIOSGA026488, BGIOSGA026489, BGIOSGA026490, BGIOSGA026493, BGIOSGA026506, BGIOSGA026509,
BGIOSGA026511, BGIOSGA026523, BGIOSGA026525, BGIOSGA026527, BGIOSGA026531, BGIOSGA026532, BGIOSGA026533, BGIOSGA026537, BGIOSGA026538, BGIOSGA026540, BGIOSGA026541, BGIOSGA026543, BGIOSGA026544, BGIOSGA026545, BGIOSGA026546, BGIOSGA026547, BGIOSGA026550, BGIOSGA026552, BGIOSGA026559, BGIOSGA026560, BGIOSGA026561, BGIOSGA026562, BGIOSGA026564, BGIOSGA026565, BGIOSGA026567,
BGIOSGA026568, BGIOSGA026573, BGIOSGA026574, BGIOSGA026575, BGIOSGA026578, BGIOSGA026579, BGIOSGA026580, BGIOSGA026584, BGIOSGA026585, BGIOSGA026587, BGIOSGA026588, BGIOSGA026590, BGIOSGA026592, BGIOSGA026593, BGIOSGA026594, BGIOSGA026601, BGIOSGA026602, BGIOSGA026603, BGIOSGA026609, BGIOSGA026611, BGIOSGA026615, BGIOSGA026617, BGIOSGA026618, BGIOSGA026619, BGIOSGA026621,
BGIOSGA026623, BGIOSGA026624, BGIOSGA026625, BGIOSGA026629, BGIOSGA026643, BGIOSGA026647, BGIOSGA026648, BGIOSGA026652, BGIOSGA026653, BGIOSGA026654, BGIOSGA026656, BGIOSGA026659, BGIOSGA026661, BGIOSGA026665, BGIOSGA026667, BGIOSGA026668, BGIOSGA026672, BGIOSGA026674, BGIOSGA026675, BGIOSGA026677, BGIOSGA026681, BGIOSGA026686, BGIOSGA026688, BGIOSGA026689, BGIOSGA026691,
BGIOSGA026695, BGIOSGA026696, BGIOSGA026697, BGIOSGA026698, BGIOSGA026705, BGIOSGA026708, BGIOSGA026713, BGIOSGA026716, BGIOSGA026727, BGIOSGA026730, BGIOSGA026731, BGIOSGA026733, BGIOSGA026739, BGIOSGA026741, BGIOSGA026742, BGIOSGA026746, BGIOSGA026749, BGIOSGA026754, BGIOSGA026757, BGIOSGA026762, BGIOSGA026763, BGIOSGA026764, BGIOSGA026770, BGIOSGA026771, BGIOSGA026775,
BGIOSGA026776, BGIOSGA026779, BGIOSGA026782, BGIOSGA026787, BGIOSGA026789, BGIOSGA026795, BGIOSGA026796, BGIOSGA026799, BGIOSGA026801, BGIOSGA026802, BGIOSGA026803, BGIOSGA026804, BGIOSGA026805, BGIOSGA026806, BGIOSGA026807, BGIOSGA026808, BGIOSGA026809, BGIOSGA026816, BGIOSGA026817, BGIOSGA026818, BGIOSGA026820, BGIOSGA026822, BGIOSGA026824, BGIOSGA026826, BGIOSGA026827,
BGIOSGA026829, BGIOSGA026834, BGIOSGA026835, BGIOSGA026836, BGIOSGA026844, BGIOSGA026847, BGIOSGA026850, BGIOSGA026852, BGIOSGA026859, BGIOSGA026861, BGIOSGA026862, BGIOSGA026863, BGIOSGA026864, BGIOSGA026865, BGIOSGA026866, BGIOSGA026872, BGIOSGA026879, BGIOSGA026882, BGIOSGA026884, BGIOSGA026885, BGIOSGA026887, BGIOSGA026890, BGIOSGA026896, BGIOSGA026897, BGIOSGA026898,
BGIOSGA026899, BGIOSGA026900, BGIOSGA026901, BGIOSGA026903, BGIOSGA026906, BGIOSGA026917, BGIOSGA026918, BGIOSGA026919, BGIOSGA026921, BGIOSGA026923, BGIOSGA026924, BGIOSGA026925, BGIOSGA026926, BGIOSGA026927, BGIOSGA026928, BGIOSGA026930, BGIOSGA026931, BGIOSGA026933, BGIOSGA026937, BGIOSGA026938, BGIOSGA026941, BGIOSGA026942, BGIOSGA026943, BGIOSGA026946, BGIOSGA026949,
BGIOSGA026950, BGIOSGA026951, BGIOSGA026953, BGIOSGA026955, BGIOSGA026956, BGIOSGA026958, BGIOSGA026959, BGIOSGA026961, BGIOSGA026962, BGIOSGA026963, BGIOSGA026964, BGIOSGA026966, BGIOSGA026971, BGIOSGA026972, BGIOSGA026973, BGIOSGA026974, BGIOSGA026979, BGIOSGA026980, BGIOSGA026981, BGIOSGA026993, BGIOSGA026997, BGIOSGA027001, BGIOSGA027003, BGIOSGA027005, BGIOSGA027006,
BGIOSGA027007, BGIOSGA027008, BGIOSGA027010, BGIOSGA027011, BGIOSGA027015, BGIOSGA027018, BGIOSGA027019, BGIOSGA027020, BGIOSGA027021, BGIOSGA027025, BGIOSGA027029, BGIOSGA027030, BGIOSGA027037, BGIOSGA027039, BGIOSGA027040, BGIOSGA027042, BGIOSGA027046, BGIOSGA027050, BGIOSGA027057, BGIOSGA027058, BGIOSGA027059, BGIOSGA027060, BGIOSGA027067, BGIOSGA027077, BGIOSGA027079,
BGIOSGA027083, BGIOSGA027086, BGIOSGA027092, BGIOSGA027093, BGIOSGA027095, BGIOSGA027105, BGIOSGA027106, BGIOSGA027107, BGIOSGA027115, BGIOSGA027126, BGIOSGA027132, BGIOSGA027136, BGIOSGA027143, BGIOSGA027144, BGIOSGA027147, BGIOSGA027148, BGIOSGA027151, BGIOSGA027155, BGIOSGA027158, BGIOSGA027162, BGIOSGA027169, BGIOSGA027170, BGIOSGA027171, BGIOSGA027180, BGIOSGA027182,
BGIOSGA027184, BGIOSGA027185, BGIOSGA027188, BGIOSGA027191, BGIOSGA027192, BGIOSGA027193, BGIOSGA027197, BGIOSGA027198, BGIOSGA027200, BGIOSGA027211, BGIOSGA027212, BGIOSGA027216, BGIOSGA027219, BGIOSGA027221, BGIOSGA027224, BGIOSGA027226, BGIOSGA027233, BGIOSGA027234, BGIOSGA027238, BGIOSGA027241, BGIOSGA027245, BGIOSGA027254, BGIOSGA027258, BGIOSGA027260, BGIOSGA027266,
BGIOSGA027267, BGIOSGA027268, BGIOSGA027272, BGIOSGA027273, BGIOSGA027274, BGIOSGA027276, BGIOSGA027280, BGIOSGA027282, BGIOSGA027285, BGIOSGA027287, BGIOSGA027290, BGIOSGA027299, BGIOSGA027300, BGIOSGA027302, BGIOSGA027304, BGIOSGA027305, BGIOSGA027306, BGIOSGA027308, BGIOSGA027311, BGIOSGA027313, BGIOSGA027314, BGIOSGA027315, BGIOSGA027319, BGIOSGA027321, BGIOSGA027326,
BGIOSGA027327, BGIOSGA027328, BGIOSGA027334, BGIOSGA027341, BGIOSGA027343, BGIOSGA027347, BGIOSGA027353, BGIOSGA027354, BGIOSGA027355, BGIOSGA027357, BGIOSGA027359, BGIOSGA027361, BGIOSGA027365, BGIOSGA027374, BGIOSGA027381, BGIOSGA027382, BGIOSGA027383, BGIOSGA027384, BGIOSGA027389, BGIOSGA027392, BGIOSGA027394, BGIOSGA027397, BGIOSGA027398, BGIOSGA027399, BGIOSGA027400,
BGIOSGA027414, BGIOSGA027417, BGIOSGA027421, BGIOSGA027423, BGIOSGA027424, BGIOSGA027425, BGIOSGA027427, BGIOSGA027428, BGIOSGA027432, BGIOSGA027435, BGIOSGA027436, BGIOSGA027439, BGIOSGA027440, BGIOSGA027448, BGIOSGA027450, BGIOSGA027453, BGIOSGA027455, BGIOSGA027467, BGIOSGA027468, BGIOSGA027470, BGIOSGA027472, BGIOSGA027477, BGIOSGA027479, BGIOSGA027484, BGIOSGA027488,
BGIOSGA027490, BGIOSGA027494, BGIOSGA027495, BGIOSGA027496, BGIOSGA027497, BGIOSGA027506, BGIOSGA027512, BGIOSGA027515, BGIOSGA027516, BGIOSGA027520, BGIOSGA027522, BGIOSGA027524, BGIOSGA027529, BGIOSGA027530, BGIOSGA027533, BGIOSGA027539, BGIOSGA027540, BGIOSGA027541, BGIOSGA027543, BGIOSGA027544, BGIOSGA027546, BGIOSGA027550, BGIOSGA027551, BGIOSGA027552, BGIOSGA027553,
BGIOSGA027558, BGIOSGA027561, BGIOSGA027564, BGIOSGA027565, BGIOSGA027566, BGIOSGA027567, BGIOSGA027568, BGIOSGA027569, BGIOSGA027571, BGIOSGA027573, BGIOSGA027574, BGIOSGA027575, BGIOSGA027578, BGIOSGA027580, BGIOSGA027589, BGIOSGA027591, BGIOSGA027595, BGIOSGA027597, BGIOSGA027599, BGIOSGA027601, BGIOSGA027604, BGIOSGA027606, BGIOSGA027609, BGIOSGA027612, BGIOSGA027614,
BGIOSGA027618, BGIOSGA027624, BGIOSGA027625, BGIOSGA027628, BGIOSGA027632, BGIOSGA027633, BGIOSGA027634, BGIOSGA027635, BGIOSGA027636, BGIOSGA027639, BGIOSGA027640, BGIOSGA027641, BGIOSGA027645, BGIOSGA027646, BGIOSGA027647, BGIOSGA027649, BGIOSGA027650, BGIOSGA027651, BGIOSGA027656, BGIOSGA027658, BGIOSGA027666, BGIOSGA027667, BGIOSGA027672, BGIOSGA027675, BGIOSGA027677,
BGIOSGA027685, BGIOSGA027687, BGIOSGA027688, BGIOSGA027691, BGIOSGA027692, BGIOSGA027698, BGIOSGA027700, BGIOSGA027701, BGIOSGA027712, BGIOSGA027715, BGIOSGA027719, BGIOSGA027730, BGIOSGA027732, BGIOSGA027735, BGIOSGA027740, BGIOSGA027741, BGIOSGA027742, BGIOSGA027748, BGIOSGA027749, BGIOSGA027751, BGIOSGA027752, BGIOSGA027753, BGIOSGA027758, BGIOSGA027759, BGIOSGA027760,
BGIOSGA027761, BGIOSGA027762, BGIOSGA027763, BGIOSGA027765, BGIOSGA027767, BGIOSGA027773, BGIOSGA027774, BGIOSGA027775, BGIOSGA027777, BGIOSGA027779, BGIOSGA027780, BGIOSGA027783, BGIOSGA027785, BGIOSGA027788, BGIOSGA027795, BGIOSGA027802, BGIOSGA027803, BGIOSGA027808, BGIOSGA027811, BGIOSGA027812, BGIOSGA027817, BGIOSGA027818, BGIOSGA027824, BGIOSGA027825, BGIOSGA027829,
BGIOSGA027831, BGIOSGA027838, BGIOSGA027846, BGIOSGA027848, BGIOSGA027851, BGIOSGA027853, BGIOSGA027855, BGIOSGA027856, BGIOSGA027861, BGIOSGA027862, BGIOSGA027864, BGIOSGA027866, BGIOSGA027868, BGIOSGA027873, BGIOSGA027874, BGIOSGA027875, BGIOSGA027876, BGIOSGA027877, BGIOSGA027878, BGIOSGA027879, BGIOSGA027881, BGIOSGA027883, BGIOSGA027885, BGIOSGA027889, BGIOSGA027890,
BGIOSGA027894, BGIOSGA027895, BGIOSGA027896, BGIOSGA027897, BGIOSGA027898, BGIOSGA027899, BGIOSGA027905, BGIOSGA027906, BGIOSGA027907, BGIOSGA027912, BGIOSGA027920, BGIOSGA027921, BGIOSGA027925, BGIOSGA027926, BGIOSGA027928, BGIOSGA027929, BGIOSGA027931, BGIOSGA027932, BGIOSGA027933, BGIOSGA027934, BGIOSGA027935, BGIOSGA027936, BGIOSGA027941, BGIOSGA027944, BGIOSGA027945,
BGIOSGA027947, BGIOSGA027953, BGIOSGA027954, BGIOSGA027955, BGIOSGA027957, BGIOSGA027958, BGIOSGA027959, BGIOSGA027961, BGIOSGA027962, BGIOSGA027963, BGIOSGA027964, BGIOSGA027966, BGIOSGA027968, BGIOSGA027969, BGIOSGA027970, BGIOSGA027971, BGIOSGA027972, BGIOSGA027973, BGIOSGA027974, BGIOSGA027978, BGIOSGA027985, BGIOSGA027986, BGIOSGA027987, BGIOSGA027988, BGIOSGA027990,
BGIOSGA027991, BGIOSGA027992, BGIOSGA027993, BGIOSGA027994, BGIOSGA027996, BGIOSGA027999, BGIOSGA028001, BGIOSGA028006, BGIOSGA028008, BGIOSGA028010, BGIOSGA028017, BGIOSGA028018, BGIOSGA028021, BGIOSGA028022, BGIOSGA028025, BGIOSGA028031, BGIOSGA028033, BGIOSGA028034, BGIOSGA028036, BGIOSGA028037, BGIOSGA028038, BGIOSGA028041, BGIOSGA028044, BGIOSGA028045, BGIOSGA028047,
BGIOSGA028049, BGIOSGA028051, BGIOSGA028053, BGIOSGA028054, BGIOSGA028055, BGIOSGA028056, BGIOSGA028064, BGIOSGA028066, BGIOSGA028068, BGIOSGA028071, BGIOSGA028075, BGIOSGA028076, BGIOSGA028081, BGIOSGA028086, BGIOSGA028087, BGIOSGA028089, BGIOSGA028090, BGIOSGA028092, BGIOSGA028096, BGIOSGA028098, BGIOSGA028101, BGIOSGA028104, BGIOSGA028121, BGIOSGA028122, BGIOSGA028125,
BGIOSGA028130, BGIOSGA028132, BGIOSGA028141, BGIOSGA028142, BGIOSGA028143, BGIOSGA028146, BGIOSGA028152, BGIOSGA028157, BGIOSGA028168, BGIOSGA028174, BGIOSGA028178, BGIOSGA028179, BGIOSGA028180, BGIOSGA028183, BGIOSGA028189, BGIOSGA028190, BGIOSGA028194, BGIOSGA028197, BGIOSGA028201, BGIOSGA028208, BGIOSGA028210, BGIOSGA028211, BGIOSGA028215, BGIOSGA028216, BGIOSGA028223,
BGIOSGA028224, BGIOSGA028226, BGIOSGA028227, BGIOSGA028231, BGIOSGA028239, BGIOSGA028240, BGIOSGA028246, BGIOSGA028249, BGIOSGA028252, BGIOSGA028257, BGIOSGA028259, BGIOSGA028263, BGIOSGA028267, BGIOSGA028268, BGIOSGA028281, BGIOSGA028285, BGIOSGA028286, BGIOSGA028295, BGIOSGA028297, BGIOSGA028299, BGIOSGA028300, BGIOSGA028304, BGIOSGA028305, BGIOSGA028306, BGIOSGA028311,
BGIOSGA028316, BGIOSGA028318, BGIOSGA028323, BGIOSGA028330, BGIOSGA028331, BGIOSGA028333, BGIOSGA028336, BGIOSGA028342, BGIOSGA028343, BGIOSGA028346, BGIOSGA028347, BGIOSGA028352, BGIOSGA028353, BGIOSGA028359, BGIOSGA028363, BGIOSGA028372, BGIOSGA028375, BGIOSGA028376, BGIOSGA028377, BGIOSGA028387, BGIOSGA028388, BGIOSGA028400, BGIOSGA028404, BGIOSGA028406, BGIOSGA028414,
BGIOSGA028415, BGIOSGA028416, BGIOSGA028417, BGIOSGA028421, BGIOSGA028423, BGIOSGA028424, BGIOSGA028428, BGIOSGA028429, BGIOSGA028434, BGIOSGA028436, BGIOSGA028440, BGIOSGA028442, BGIOSGA028444, BGIOSGA028447, BGIOSGA028450, BGIOSGA028453, BGIOSGA028454, BGIOSGA028455, BGIOSGA028456, BGIOSGA028459, BGIOSGA028460, BGIOSGA028462, BGIOSGA028463, BGIOSGA028464, BGIOSGA028465,
BGIOSGA028467, BGIOSGA028470, BGIOSGA028475, BGIOSGA028479, BGIOSGA028482, BGIOSGA028483, BGIOSGA028485, BGIOSGA028487, BGIOSGA028488, BGIOSGA028489, BGIOSGA028493, BGIOSGA028494, BGIOSGA028495, BGIOSGA028496, BGIOSGA028498, BGIOSGA028502, BGIOSGA028503, BGIOSGA028504, BGIOSGA028509, BGIOSGA028510, BGIOSGA028512, BGIOSGA028514, BGIOSGA028523, BGIOSGA028525, BGIOSGA028531,
BGIOSGA028543, BGIOSGA028546, BGIOSGA028550, BGIOSGA028551, BGIOSGA028558, BGIOSGA028559, BGIOSGA028560, BGIOSGA028565, BGIOSGA028566, BGIOSGA028567, BGIOSGA028568, BGIOSGA028571, BGIOSGA028572, BGIOSGA028576, BGIOSGA028578, BGIOSGA028579, BGIOSGA028580, BGIOSGA028583, BGIOSGA028584, BGIOSGA028585, BGIOSGA028586, BGIOSGA028590, BGIOSGA028592, BGIOSGA028594, BGIOSGA028596,
BGIOSGA028602, BGIOSGA028603, BGIOSGA028604, BGIOSGA028607, BGIOSGA028610, BGIOSGA028611, BGIOSGA028613, BGIOSGA028617, BGIOSGA028618, BGIOSGA028619, BGIOSGA028621, BGIOSGA028622, BGIOSGA028623, BGIOSGA028628, BGIOSGA028631, BGIOSGA028633, BGIOSGA028637, BGIOSGA028641, BGIOSGA028644, BGIOSGA028645, BGIOSGA028650, BGIOSGA028654, BGIOSGA028656, BGIOSGA028661, BGIOSGA028663,
BGIOSGA028665, BGIOSGA028666, BGIOSGA028672, BGIOSGA028673, BGIOSGA028674, BGIOSGA028675, BGIOSGA028676, BGIOSGA028677, BGIOSGA028678, BGIOSGA028679, BGIOSGA028680, BGIOSGA028681, BGIOSGA028682, BGIOSGA028686, BGIOSGA028687, BGIOSGA028688, BGIOSGA028689, BGIOSGA028691, BGIOSGA028700, BGIOSGA028701, BGIOSGA028706, BGIOSGA028708, BGIOSGA028711, BGIOSGA028712, BGIOSGA028713,
BGIOSGA028715, BGIOSGA028718, BGIOSGA028720, BGIOSGA028721, BGIOSGA028722, BGIOSGA028723, BGIOSGA028725, BGIOSGA028726, BGIOSGA028727, BGIOSGA028731, BGIOSGA028734, BGIOSGA028736, BGIOSGA028737, BGIOSGA028739, BGIOSGA028740, BGIOSGA028743, BGIOSGA028744, BGIOSGA028746, BGIOSGA028747, BGIOSGA028749, BGIOSGA028751, BGIOSGA028752, BGIOSGA028758, BGIOSGA028759, BGIOSGA028761,
BGIOSGA028768, BGIOSGA028769, BGIOSGA028770, BGIOSGA028771, BGIOSGA028772, BGIOSGA028773, BGIOSGA028775, BGIOSGA028781, BGIOSGA028784, BGIOSGA028787, BGIOSGA028789, BGIOSGA028790, BGIOSGA028799, BGIOSGA028802, BGIOSGA028803, BGIOSGA028804, BGIOSGA028805, BGIOSGA028806, BGIOSGA028807, BGIOSGA028809, BGIOSGA028810, BGIOSGA028813, BGIOSGA028815, BGIOSGA028817, BGIOSGA028820,
BGIOSGA028821, BGIOSGA028822, BGIOSGA028824, BGIOSGA028825, BGIOSGA028826, BGIOSGA028827, BGIOSGA028829, BGIOSGA028831, BGIOSGA028833, BGIOSGA028838, BGIOSGA028840, BGIOSGA028844, BGIOSGA028846, BGIOSGA028847, BGIOSGA028849, BGIOSGA028850, BGIOSGA028851, BGIOSGA028854, BGIOSGA028855, BGIOSGA028857, BGIOSGA028859, BGIOSGA028860, BGIOSGA028862, BGIOSGA028865, BGIOSGA028866,
BGIOSGA028867, BGIOSGA028868, BGIOSGA028870, BGIOSGA028873, BGIOSGA028874, BGIOSGA028875, BGIOSGA028876, BGIOSGA028878, BGIOSGA028879, BGIOSGA028880, BGIOSGA028888, BGIOSGA028889, BGIOSGA028891, BGIOSGA028892, BGIOSGA028894, BGIOSGA028897, BGIOSGA028903, BGIOSGA028909, BGIOSGA028914, BGIOSGA028916, BGIOSGA028917, BGIOSGA028920, BGIOSGA028923, BGIOSGA028926, BGIOSGA028927,
BGIOSGA028933, BGIOSGA028935, BGIOSGA028937, BGIOSGA028939, BGIOSGA028945, BGIOSGA028946, BGIOSGA028947, BGIOSGA028949, BGIOSGA028950, BGIOSGA028952, BGIOSGA028954, BGIOSGA028962, BGIOSGA028966, BGIOSGA028968, BGIOSGA028970, BGIOSGA028971, BGIOSGA028976, BGIOSGA028978, BGIOSGA028979, BGIOSGA028980, BGIOSGA028981, BGIOSGA028983, BGIOSGA028984, BGIOSGA028985, BGIOSGA028986,
BGIOSGA028988, BGIOSGA028990, BGIOSGA028991, BGIOSGA028992, BGIOSGA028994, BGIOSGA029002, BGIOSGA029003, BGIOSGA029004, BGIOSGA029006, BGIOSGA029011, BGIOSGA029013, BGIOSGA029014, BGIOSGA029017, BGIOSGA029019, BGIOSGA029020, BGIOSGA029024, BGIOSGA029026, BGIOSGA029027, BGIOSGA029029, BGIOSGA029031, BGIOSGA029037, BGIOSGA029039, BGIOSGA029043, BGIOSGA029047, BGIOSGA029048,
BGIOSGA029050, BGIOSGA029051, BGIOSGA029055, BGIOSGA029058, BGIOSGA029062, BGIOSGA029065, BGIOSGA029066, BGIOSGA029068, BGIOSGA029071, BGIOSGA029072, BGIOSGA029076, BGIOSGA029078, BGIOSGA029079, BGIOSGA029082, BGIOSGA029084, BGIOSGA029086, BGIOSGA029087, BGIOSGA029091, BGIOSGA029092, BGIOSGA029096, BGIOSGA029099, BGIOSGA029101, BGIOSGA029107, BGIOSGA029109, BGIOSGA029110,
BGIOSGA029111, BGIOSGA029112, BGIOSGA029113, BGIOSGA029114, BGIOSGA029115, BGIOSGA029118, BGIOSGA029120, BGIOSGA029121, BGIOSGA029122, BGIOSGA029124, BGIOSGA029125, BGIOSGA029128, BGIOSGA029129, BGIOSGA029130, BGIOSGA029132, BGIOSGA029133, BGIOSGA029134, BGIOSGA029135, BGIOSGA029136, BGIOSGA029161, BGIOSGA029169, BGIOSGA029174, BGIOSGA029175, BGIOSGA029176, BGIOSGA029178,
BGIOSGA029182, BGIOSGA029186, BGIOSGA029187, BGIOSGA029188, BGIOSGA029189, BGIOSGA029191, BGIOSGA029192, BGIOSGA029193, BGIOSGA029195, BGIOSGA029197, BGIOSGA029198, BGIOSGA029200, BGIOSGA029201, BGIOSGA029202, BGIOSGA029205, BGIOSGA029206, BGIOSGA029207, BGIOSGA029213, BGIOSGA029215, BGIOSGA029216, BGIOSGA029218, BGIOSGA029220, BGIOSGA029223, BGIOSGA029231, BGIOSGA029236,
BGIOSGA029238, BGIOSGA029239, BGIOSGA029242, BGIOSGA029247, BGIOSGA029250, BGIOSGA029256, BGIOSGA029258, BGIOSGA029267, BGIOSGA029270, BGIOSGA029271, BGIOSGA029273, BGIOSGA029275, BGIOSGA029279, BGIOSGA029281, BGIOSGA029282, BGIOSGA029284, BGIOSGA029285, BGIOSGA029287, BGIOSGA029293, BGIOSGA029295, BGIOSGA029297, BGIOSGA029298, BGIOSGA029300, BGIOSGA029302, BGIOSGA029303
